# Hippo signaling pathway - multiple species - Lemur catta (Ring-tailed lemur)
KEGG pathway lcat04392
Organism: Lemur catta (Ring-tailed lemur) (Eukaryotes > Animals > Mammals > Primates)
The steps and any description are KEGG's general ones. This genome's genes are matched to them by orthology.
Class: Environmental Information Processing > Signal transduction

Hippo signaling pathways control diverse aspects of cell proliferation, survival, and morphogenesis in eukaryotes. The core organization of these networks is conserved over a billion years of evolution, with related forms described in animals and fungi. In Drosophila and mammals, Hippo/MST co-operate with Mats/Mob1 and Salvador/WW45 to activate Warts/LATS, which negatively regulates Yorkie/YAP. Yorkie/YAP interact with Scalloped/TEAD to promote gene transcriptions and control organ size through the balance between cell proliferation and apoptosis. In C. elegans, WTS-1 YAP-1 EGL-44 axis is conserved and regulates thermotolerance and healthy lifespan. In S. cerevisiae, the LATS-related Dbf2 or Dbf20 kinase in complex with Mob1 controls mitotic exit and cytokinesis, and the Hippo/MST family of kinases, STE-20, modulates Tec1, the putative yeast TEAD ortholog.

## Interactions and regulation (reference wiring, genes placed by orthology)
- Key: -> activation, -| inhibition, => induced expression, =| repressed expression, --- binding, -+- dissociation, ..> indirect effect, -/- lost interaction, ... state change.
- DCHS2/DCHS1 -> the complex of WWC1 + NF2 + FRMD6 (indirect effect)
- RASSF1 -> STK3/123637104 [STK3]
- STK3/123637104 [STK3] -> LATS1/LATS2; MOB1B/MOB1A (phosphorylation)
- LATS1/LATS2 -| YAP1/WWTR1 (phosphorylation)
- RASSF6 -| STK3/123637104 [STK3]
- FAT4 -> the complex of WWC1 + NF2 + FRMD6 (indirect effect)
- 123639258 [CSNK1E] -> the complex of WWC1 + NF2 + FRMD6 (indirect effect)
- WWC1 -> the complex of SAV1 + STK3/123637104 [STK3] (indirect effect)
- RASSF2/RASSF4 -| STK3/123637104 [STK3]
- LATS1/LATS2 -| YAP1 (phosphorylation)
- AJUBA/LIMD1/WTIP -| SAV1; LATS1/LATS2
- YAP1/WWTR1 --- TEAD2 group (TEAD2, TEAD3, TEAD4, TEAD1, 123642468 [TEAD], 123648643 [TEAD])
- DCHS2/DCHS1 -> the complex of WWC1 + NF2 (indirect effect)
- FAT4 -> the complex of WWC1 + NF2 (indirect effect)
- 123639258 [CSNK1E] -> the complex of WWC1 + NF2 (indirect effect)
- WWC1 -> the complex of SAV1 + STK3/123637104 [STK3] (indirect effect)
- YAP1 --- TEAD2 group
- LATS1/LATS2 -| YAP1
- PAK1 -> TEAD2 group (indirect effect)

## Genes
- PAK1 (123642301): serine/threonine-protein kinase PAK 1 [K04409; EC 2.7.11.1]
- 123637104: serine/threonine-protein kinase 3-like [K04412]
- STK3 (123644561): serine/threonine-protein kinase 3 isoform X1 [K04412]
- MOB1B (123624526): MOB kinase activator 1 [K06685]
- MOB1A (123637067): MOB kinase activator 1 [K06685]
- LATS1 (123633363): serine/threonine-protein kinase LATS1 [K08791; EC 2.7.11.1]
- LATS2 (123649483): serine/threonine-protein kinase LATS2 isoform X1 [K08791; EC 2.7.11.1]
- 123639258: casein kinase I isoform X1 [K08960; EC 2.7.11.1]
- TEAD2 (123623832): transcriptional enhancer factor TEF-4 isoform X1 [K09448]
- TEAD3 (123632854): transcriptional enhancer factor TEF-5 isoform X1 [K09448]
- TEAD4 (123640159): transcriptional enhancer factor TEF-3 isoform X1 [K09448]
- TEAD1 (123642457): transcriptional enhancer factor TEF-1 isoform X1 [K09448]
- 123642468: LOW QUALITY PROTEIN: transcriptional enhancer factor TEF-4-like [K09448]
- 123648643: LOW QUALITY PROTEIN: transcriptional enhancer factor TEF-4-like [K09448]
- RASSF1 (123623239): ras association domain-containing protein 1 isoform X1 [K09850]
- RASSF2 (123622566): Ras association domain-containing protein 2/4 [K09851]
- RASSF4 (123649845): Ras association domain-containing protein 2/4 [K09851]
- RASSF6 (123624538): Ras association domain-containing protein 6 [K09854]
- DCHS2 (123638809): protocadherin-16/23 [K16507]
- DCHS1 (123642367): protocadherin-16/23 [K16507]
- FAT4 (123638588): protocadherin Fat 4 [K16669]
- AJUBA (123620509): LIM domain-containing protein [K16682]
- LIMD1 (123623086): LIM domain-containing protein [K16682]
- WTIP (123624511): LIM domain-containing protein [K16682]
- NF2 (123625817): merlin [K16684]
- WWC1 (123637987): protein KIBRA [K16685]
- SAV1 (123649388): scaffold protein salvador [K16686]
- YAP1 (123641909): transcriptional coactivator YAP1 [K16687]
- WWTR1 (123630166): WW domain-containing transcription regulator protein 1 [K16820]
- FRMD6 (123649242): FERM domain-containing protein 6 [K16822]
